L-proline biosynthesis in Ophiophagus hannah

Class: Amino-acid biosynthesis. Proteins placed by automatic annotation (unreviewed entries).

Sub-pathway: L-glutamate 5-semialdehyde from L-glutamate
Step 2 of 2: glutamate-5-semialdehyde dehydrogenase (EC 1.2.1.41); glutamate 5-kinase (EC 2.7.2.11). Genes: ALDH18A1 (L345_01410, V8PFM2)
  L-glutamate 5-semialdehyde + phosphate + NADP(+) = L-glutamyl 5-phosphate + NADPH + H(+) [RHEA:19541]
  L-glutamate + ATP = L-glutamyl 5-phosphate + ADP [RHEA:14877]

Sub-pathway: L-proline from L-glutamate 5-semialdehyde
Step 1 of 1: pyrroline-5-carboxylate reductase (EC 1.5.1.2). Genes: PYCR2 (L345_03840, V8P7L4)
  L-proline + NAD(+) = (S)-1-pyrroline-5-carboxylate + NADH + 2 H(+) [RHEA:14105]
  L-proline + NADP(+) = (S)-1-pyrroline-5-carboxylate + NADPH + 2 H(+) [RHEA:14109]
